Pathway: Nucleotide excision repair - Kingella kingae
KEGG pathway kki03420
Organism: Kingella kingae (Prokaryotes > Bacteria > Betaproteobacteria > Kingella)
Derived from the reference map by orthology, which does not show that the pathway is active here.
Only part of this genome's gene assignments is listed here.
Class: Genetic Information Processing > Replication and repair

Nucleotide excision repair (NER) is a mechanism to recognize and repair bulky DNA damage caused by compounds, environmental carcinogens, and exposure to UV-light. In humans hereditary defects in the NER pathway are linked to at least three diseases: xeroderma pigmentosum (XP), Cockayne syndrome (CS), and trichothiodystrophy (TTD). The repair of damaged DNA involves at least 30 polypeptides within two different sub-pathways of NER known as transcription-coupled repair (TCR-NER) and global genome repair (GGR-NER). TCR refers to the expedited repair of lesions located in the actively transcribed strand of genes by RNA polymerase II (RNAP II). In GGR-NER the first step of damage recognition involves XPC-hHR23B complex together with XPE complex (in prokaryotes, uvrAB complex). The following steps of GGR-NER and TCR-NER are similar.

Genes:
* ligA (KKKWG1_1012): DNA ligase [K01972; EC 6.5.1.2]
* polA (KKKWG1_0306): fused DNA polymerase I 5'->3' exonuclease; 3'->5' polymerase; 3'->5' exonuclease [K02335; EC 2.7.7.7]
* uvrD (KKKWG1_0689): DNA helicase II [K03657; EC 5.6.2.4]
* uvrA (KKKWG1_0047): excinuclease ABC subunit A [K03701]
* uvrB (KKKWG1_0563): excinuclease ABC subunit B [K03702]
* uvrC (KKKWG1_0243): excinuclease ABC subunit C [K03703]
* mfd (KKKWG1_1263): Transcription-repair-coupling factor [K03723; EC 5.6.2.4]
